L-alanine degradation via dehydrogenase pathway in Dendrosporobacter quercicolus

Class: Amino-acid degradation. Proteins placed by automatic annotation (unreviewed entries).

Sub-pathway: NH(3) and pyruvate from L-alanine
Step 1 of 1: alanine dehydrogenase (EC 1.4.1.1). Genes: SAMN04488502_102223 (A0A1G9QLP2), SAMN04488502_10694 (A0A1G9UWZ2)
  L-alanine + NAD(+) + H2O = pyruvate + NH4(+) + NADH + H(+) [RHEA:18405]
